Pyruvate fermentation to lactate in Paraoerskovia marina

Class: Fermentation. Proteins placed by automatic annotation (unreviewed entries).

Sub-pathway: (S)-lactate from pyruvate
Step 1 of 1: L-lactate dehydrogenase (EC 1.1.1.27). Genes: ldh (SAMN04489860_1997, A0A1H1TUC6)
  (S)-lactate + NAD(+) = pyruvate + NADH + H(+) [RHEA:23444]
